Arginine and proline metabolism in Bauldia litoralis ATCC 35022
Subsystem of EMBL GEMs Bauldia litoralis ATCC 35022, a genome-scale metabolic model of Bauldia litoralis ATCC 35022. It holds 35 reactions and 30 genes.
The model file names no subsystems; reactions are grouped by the subsystem or pathway that their identifiers have in BiGG, VMH, KEGG or MetaCyc, so a group may be only a fragment of its pathway.

1. Acetylornithine deacetylase, EC 3.5.1.16
   N2-Acetyl-L-ornithine + H2O -> Acetate + Ornithine  (cytosol)
   Genes: WP_090876539.1

2. Ornithine carbamoyltransferase, EC 2.1.3.3
   Carbamoyl phosphate + Ornithine <-> L-Citrulline + H+ + Phosphate  (cytosol)
   Genes: WP_090879501.1

3. Argininosuccinate synthase, EC 6.3.4.5
   L-Aspartate + ATP + L-Citrulline -> AMP + N(omega)-(L-Arginino)succinate + H+ + Diphosphate  (cytosol)
   Genes: WP_090874607.1

4. Argininosuccinate lyase, EC 4.3.2.1
   N(omega)-(L-Arginino)succinate <-> L-Arginine + Fumarate  (cytosol)
   Genes: WP_090874868.1

5. Arginine succinyltransferase, EC 2.3.1.109
   L-Arginine + Succinyl-CoA -> CoA + H+ + N2-Succinyl-L-arginine  (cytosol)

6. Succinylarginine dihydrolase, EC 3.5.3.23
   2 H+ + 2 H2O + N2-Succinyl-L-arginine -> CO2 + 2 Ammonium + N2-Succinyl-L-ornithine  (cytosol)
   Genes: WP_090879504.1

7. Succinylornithine transaminase, EC 2.6.1.81
   2-Oxoglutarate + N2-Succinyl-L-ornithine -> L-Glutamate + N2-Succinyl-L-glutamate 5-semialdehyde  (cytosol)
   Genes: WP_090879504.1

8. N-acetylglutamate synthase, EC 2.3.1.1
   Acetyl-CoA + L-Glutamate -> N-Acetyl-L-glutamate + CoA + H+  (cytosol)
   Genes: WP_090874853.1

9. Acetylglutamate kinase, EC 2.7.2.8
   N-Acetyl-L-glutamate + ATP -> N-Acetyl-L-glutamyl 5-phosphate + ADP  (cytosol)
   Genes: WP_090879619.1

10. N-acetyl-g-glutamyl-phosphate reductase, EC 1.2.1.38
   N-Acetyl-L-glutamate 5-semialdehyde + NADP+ + Phosphate <-> N-Acetyl-L-glutamyl 5-phosphate + H+ + NADPH  (cytosol)

11. Acetylornithine transaminase, EC 2.6.1.11
   N2-Acetyl-L-ornithine + 2-Oxoglutarate <-> N-Acetyl-L-glutamate 5-semialdehyde + L-Glutamate  (cytosol)
   Genes: WP_090879504.1

12. N-acetylornithine deacetylase
   N-Acetyl-L-glutamate 5-semialdehyde + H2O -> Acetate + L-Glutamate 5-semialdehyde  (cytosol)
   Genes: WP_090876539.1

13. L-glutamate 5-semialdehyde dehydratase (spontaneous)
   L-Glutamate 5-semialdehyde -> 1-Pyrroline-5-carboxylate + H+ + H2O  (cytosol)
   Genes: none (spontaneous)

14. Pyrroline-5-carboxylate reductase, EC 1.5.1.2
   1-Pyrroline-5-carboxylate + 2 H+ + NADPH -> NADP+ + L-Proline  (cytosol)
   Genes: WP_090878949.1

15. Glutamate 5-kinase, EC 2.7.2.11
   ATP + L-Glutamate -> ADP + L-Glutamate 5-phosphate  (cytosol)
   Genes: WP_090874465.1

16. Glutamate-5-semialdehyde dehydrogenase, EC 1.2.1.41
   L-Glutamate 5-phosphate + H+ + NADPH -> L-Glutamate 5-semialdehyde + NADP+ + Phosphate  (cytosol)
   Genes: WP_090874909.1

17. 2-keto-4-methylthiobutyrate transamination, EC 2.6.1.5, 2.6.1.57
   L-Glutamate + 2-keto-4-methylthiobutyrate -> 2-Oxoglutarate + L-Methionine  (cytosol)
   Genes: WP_090877120.1

18. 4-aminobutyrate transaminase, EC 2.6.1.19
   4-Aminobutanoate + 2-Oxoglutarate -> L-Glutamate + Succinic semialdehyde  (cytosol)
   Genes: WP_090875804.1 or WP_090879504.1

19. Gamma-hydroxybutyrate dehydrogenase (NADH), EC 1.1.1.61
   H+ + NADH + Succinic semialdehyde <-> Gamma-hydroxybutyrate + NAD+  (cytosol)
   Genes: WP_090875911.1

20. Succinate-semialdehyde dehydrogenase (NAD), EC 1.2.1.24
   H2O + NAD+ + Succinic semialdehyde -> 2 H+ + NADH + Succinate  (cytosol)
   Genes: WP_090874431.1 or WP_090875761.1 or WP_090875911.1

21. Succinate-semialdehyde dehydrogenase (NADP), EC 1.2.1.79
   H2O + NADP+ + Succinic semialdehyde -> 2 H+ + NADPH + Succinate  (cytosol)
   Genes: WP_090874431.1 or WP_090875761.1 or WP_090878981.1

22. Ornithine transaminase, EC 2.6.1.13
   2-Oxoglutarate + Ornithine -> L-Glutamate + L-Glutamate 5-semialdehyde  (cytosol)
   Genes: WP_090879504.1 or WP_090880134.1

23. Putrescine Transaminase, EC 2.6.1.82
   2-Oxoglutarate + Putrescine -> 4-Aminobutanal + L-Glutamate  (cytosol)
   Genes: WP_090875804.1 or WP_090880134.1

24. Aminobutyraldehyde dehydrogenase, EC 1.2.1.3
   4-Aminobutanal + H2O + NAD+ -> 4-Aminobutanoate + 2 H+ + NADH  (cytosol)
   Genes: WP_090874811.1 or WP_090875477.1

25. Succinylglutamic semialdehyde dehydrogenase, EC 1.2.1.71
   H2O + NAD+ + N2-Succinyl-L-glutamate 5-semialdehyde -> 2 H+ + NADH + N2-Succinyl-L-glutamate  (cytosol)

26. Succinylglutamate desuccinylase, EC 3.5.1.96
   H2O + N2-Succinyl-L-glutamate -> L-Glutamate + Succinate  (cytosol)

27. Ornithine cyclodeaminase, EC 4.3.1.12
   Ornithine -> Ammonium + L-Proline  (cytosol)
   Genes: WP_090875657.1

28. Ornithine Decarboxylase, EC 4.1.1.17
   H+ + Ornithine -> CO2 + Putrescine  (cytosol)
   Genes: WP_090874742.1 or WP_090877278.1

29. Agmatinase, EC 3.5.3.11
   Agmatine + H2O -> Putrescine + Urea  (cytosol)
   Genes: WP_090875387.1 or WP_090875698.1

30. Aminopeptidase (pro-gly)
   H2O + L-Prolinylglycine -> Glycine + L-Proline  (cytosol)
   Genes: WP_090876693.1 or WP_090878067.1 or WP_090880419.1

31. Carbamoyl-phosphate synthase (glutamine-hydrolysing), EC 6.3.5.5
   2 ATP + L-Glutamine + H2O + Bicarbonate -> 2 ADP + Carbamoyl phosphate + L-Glutamate + 2 H+ + Phosphate  (cytosol)
   Genes: WP_090878817.1 or WP_090878972.1 or (WP_090878817.1 and WP_090878972.1)

32. 5-methylthioribose kinase, EC 2.7.1.100
   5-Methylthio-D-ribose + ATP -> ADP + H+ + 5-Methylthio-5-deoxy-D-ribose 1-phosphate  (cytosol)
   Genes: WP_090876567.1

33. 5-methylthioribose-1-phosphate isomerase, EC 5.3.1.23
   5-Methylthio-5-deoxy-D-ribose 1-phosphate <-> 5-Methylthio-5-deoxy-D-ribulose 1-phosphate  (cytosol)
   Genes: WP_090876567.1

34. 5-Methylthio-5-deoxy-D-ribulose 1-phosphate dehydratase, EC 4.2.1.109
   5-Methylthio-5-deoxy-D-ribulose 1-phosphate -> H2O + 2,3-diketo-5-methylthio-1-phosphopentane  (cytosol)

35. 2,3-diketo-5-methylthio-1-phosphopentane degradation reaction
   3 H2O + 2 NAD+ + 2,3-diketo-5-methylthio-1-phosphopentane -> Formate + 4 H+ + 2 NADH + Phosphate + 2-keto-4-methylthiobutyrate  (cytosol)

Genes: WP_090875804.1, WP_090879504.1, WP_090874811.1, WP_090875477.1, WP_090879619.1, WP_090874853.1, WP_090876539.1, WP_090875387.1, WP_090875698.1, WP_090876693.1, WP_090878067.1, WP_090880419.1, WP_090874868.1, WP_090874607.1, WP_090878817.1, WP_090878972.1, WP_090874909.1, WP_090875911.1, WP_090874465.1, WP_090876567.1, WP_090879501.1, WP_090875657.1, WP_090874742.1, WP_090877278.1, WP_090880134.1, WP_090878949.1, WP_090874431.1, WP_090875761.1, WP_090878981.1, WP_090877120.1